Protoheme biosynthesis in Burkholderia diffusa

Class: Porphyrin-containing compound metabolism. Proteins placed by automatic annotation (unreviewed entries).

Sub-pathway: protoheme from protoporphyrin-IX
Step 1 of 1: protoporphyrin ferrochelatase (EC 4.98.1.1); coproporphyrin ferrochelatase (EC 4.99.1.9). Genes: hemH (BDI24065_05497, A0A6P2Q361)
  heme b + 2 H(+) = protoporphyrin IX + Fe(2+) [RHEA:22584]
  Fe-coproporphyrin III + 2 H(+) = coproporphyrin III + Fe(2+) [RHEA:49572]

Not placed at a step:
Other members. Genes: BDI24065_04765 (A0A6P2NVI1)
